Organism: Maribellus comscasis WC007, genome GCF_009762775.1 (Bacteroidota); 6 of 12 orthologous groups of one pathway present.

- RlmH, 23S rRNA pseudoU1915 N3-methylase RlmH (COG1576; EC 2.1.1.177): GM418_RS08540 (WP_158865090.1, 157 aa)
  pseudouridine(1915) in 23S rRNA + S-adenosyl-L-methionine = N(3)-methylpseudouridine(1915) in 23S rRNA + S-adenosyl-L-homocysteine + H(+)
- RlmK, 23S rRNA G2069 N7-methylase RlmK or C1962 C5-methylase RlmI (COG1092; EC 2.1.1.264): GM418_RS27755 (WP_158871073.1, 395 aa)
  guanosine(2069) in 23S rRNA + S-adenosyl-L-methionine = N(2)-methylguanosine(2069) in 23S rRNA + S-adenosyl-L-homocysteine + H(+)
- RlmL, 23S rRNA G2445 N2-methylase RlmL (COG0116; EC 2.1.1.173): GM418_RS24715 (WP_158869922.1, 381 aa)
  guanosine(2445) in 23S rRNA + S-adenosyl-L-methionine = N(2)-methylguanosine(2445) in 23S rRNA + S-adenosyl-L-homocysteine + H(+)
- RlmN, 23S rRNA A2503 and tRNA A37 adenine C2-methylase RlmN (COG0820; EC 2.1.1.192): GM418_RS12670 (WP_158866752.1, 341 aa)
  (1) adenosine(2503) in 23S rRNA + 2 reduced [2Fe-2S]-[ferredoxin] + 2 S-adenosyl-L-methionine = 2-methyladenosine(2503) in 23S rRNA + 5'-deoxyadenosine + L-methionine + 2 oxidized [2Fe-2S]-[ferredoxin] + S-adenosyl-L-homocysteine. (2) adenosine(37) in tRNA + 2 reduced [2Fe-2S]-[ferredoxin] + 2 S-adenosyl-L-methionine = 2-methyladenosine(37) in tRNA + 5'-deoxyadenosine + L-methionine + 2 oxidized [2Fe-2S]-[ferredoxin] + S-adenosyl-L-homocysteine
- RlhA, 23S rRNA C2501 and tRNA U34 5'-hydroxylation protein RlhA/YrrN/YrrO (COG0826): GM418_RS13045 (WP_158866955.1, 419 aa)
- RluA, 23S rRNA- or tRNA-specific pseudouridine synthase RluA (COG0564; EC 5.4.99.28;EC 5.4.99.29): GM418_RS16245 (WP_158868175.1, 347 aa), GM418_RS22210 (WP_158869407.1, 237 aa), GM418_RS26940 (WP_158870758.1, 231 aa)
  uridine(32) in tRNA = pseudouridine(32) in tRNA; uridine(746) in 23S rRNA = pseudouridine(746) in 23S rRNA
Not found in this genome: RlmE (COG0293), RlmF (COG3129), RlmJ (COG2961), RlmM (COG2933), MrnC (COG1939), YhaM (COG3481)

Pathway or system: 23S rRNA modification.
